Organism: Rattus norvegicus (translated from human by orthology)

Regulation collected from pathway and interaction resources:
1. Fgfr1 activates [this gene product] [PhosphoSite, SIGNOR, Sparser, iPTMnet; PMID 27867011, 33808495]
2. Flt3 activates [this gene product] [SIGNOR, iPTMnet; PMID 34289383]
3. Myc (Myc proto-oncogene protein) activates [this gene product] [SPIKE; PMID 17093053]
4. Nr3c1 induces transcription of [this gene product] [ExTRI, NTNU.Curated; PMID 15353128]

Target: Acat1
Identifier: P17764
Protein name: Acetyl-CoA acetyltransferase, mitochondrial